Organism: Saccharum spontaneum
Source: MapMan bin assignment (PLAZA 5.0)

Genes assigned to this bin (7):
Sspon.08G0024200-1B, Sspon.06G0001910-4D, Sspon.06G0001910-3C, Sspon.08G0009360-1A, Sspon.06G0001910-1A, Sspon.06G0001910-2B, Sspon.08G0024200-2D

MapMan bin: Protein modification > phosphorylation > protein serine/threonine phosphatase superfamily > PPP Fe-Zn-dependent phosphatase families > PP7-class phosphatase
Identifier: 18.4.25.1.6
Parent bin: Protein modification > phosphorylation > protein serine/threonine phosphatase superfamily > PPP Fe-Zn-dependent phosphatase families
